Organism: Clostridium neonatale. Proteins placed by automatic annotation (unreviewed entries).

Sub-pathway: N(2)-acetyl-L-ornithine from L-glutamate
Step 1 of 4: amino-acid N-acetyltransferase (EC 2.3.1.1); glutamate N-acetyltransferase (EC 2.3.1.35). Genes: argJ (CQ394_12045, A0A2A7MLJ8)
  L-glutamate + acetyl-CoA = N-acetyl-L-glutamate + CoA + H(+) [RHEA:24292]
  N(2)-acetyl-L-ornithine + L-glutamate = N-acetyl-L-glutamate + L-ornithine [RHEA:15349]
Step 2 of 4: acetylglutamate kinase (EC 2.7.2.8). Genes: argB (CQ394_12050, A0A2A7MMN9)
  N-acetyl-L-glutamate + ATP = N-acetyl-L-glutamyl 5-phosphate + ADP [RHEA:14629]
Step 3 of 4: N-acetyl-gamma-glutamyl-phosphate reductase (EC 1.2.1.38). Genes: argC (CQ394_01300, A0A2A7MEW5), argC (CQ394_12035, A0A2A7ML18)
  N-acetyl-L-glutamate 5-semialdehyde + phosphate + NADP(+) = N-acetyl-L-glutamyl 5-phosphate + NADPH + H(+) [RHEA:21588]
Step 4 of 4: acetylornithine transaminase (EC 2.6.1.11). Genes: argD (CQ394_12055, A0A2A7MLD5)
  N(2)-acetyl-L-ornithine + 2-oxoglutarate = N-acetyl-L-glutamate 5-semialdehyde + L-glutamate [RHEA:18049]

Sub-pathway: carbamoyl phosphate from bicarbonate
Step 1 of 1: carbamoyl-phosphate synthase (glutamine-hydrolyzing) (EC 6.3.5.5). Genes: carA (CQ394_20410, A0A2A7MC68)
  hydrogencarbonate + L-glutamine + 2 ATP + H2O = carbamoyl phosphate + L-glutamate + 2 ADP + phosphate + 2 H(+) [RHEA:18633]
  L-glutamine + H2O = L-glutamate + NH4(+) [RHEA:15889]
Step 1 of 1: carbamoyl-phosphate synthase (glutamine-hydrolyzing) (EC 6.3.5.5); carbamoyl-phosphate synthase (ammonia) (EC 6.3.4.16). Genes: carB (CQ394_20405, A0A2A7MAZ0)
  hydrogencarbonate + L-glutamine + 2 ATP + H2O = carbamoyl phosphate + L-glutamate + 2 ADP + phosphate + 2 H(+) [RHEA:18633]
  hydrogencarbonate + NH4(+) + 2 ATP = carbamoyl phosphate + 2 ADP + phosphate + 2 H(+) [RHEA:18029]

Sub-pathway: L-arginine from L-ornithine and carbamoyl phosphate
Step 2 of 3: argininosuccinate synthase (EC 6.3.4.5). Genes: argG (CQ394_12025, A0A2A7ML05)
  L-citrulline + L-aspartate + ATP = 2-(N(omega)-L-arginino)succinate + AMP + diphosphate + H(+) [RHEA:10932]
Step 3 of 3: argininosuccinate lyase (EC 4.3.2.1). Genes: argH (CQ394_12030, A0A2A7ML10)
  2-(N(omega)-L-arginino)succinate = fumarate + L-arginine [RHEA:24020]

Not placed at a step:
Other members. Genes: argR (CQ394_03505, A0A2A7MI66)

Pathway: L-arginine biosynthesis (amino-acid biosynthesis) in Clostridium neonatale.
